Organism: Aliidiomarina sanyensis. Proteins placed by automatic annotation (unreviewed entries).

Sub-pathway: L-seryl-tRNA(Sec) from L-serine and tRNA(Sec)
Step 1 of 1: serine--tRNA ligase (EC 6.1.1.11). Genes: serS (CWE11_01130, A0A432WRP9)
  tRNA(Ser) + L-serine + ATP = L-seryl-tRNA(Ser) + AMP + diphosphate + H(+) [RHEA:12292]
  tRNA(Sec) + L-serine + ATP = L-seryl-tRNA(Sec) + AMP + diphosphate + H(+) [RHEA:42580]

Pathway: selenocysteinyl-tRNA(Sec) biosynthesis (aminoacyl-trna biosynthesis) in Aliidiomarina sanyensis.
